# Aeromicrobium wangtongii zg-Y1379

Carbohydrate-active enzymes of this genome, by CAZy family (locus or protein name [GenBank protein]).
Taxonomy ID: 2969247
Lineage: cellular organisms; Bacteria; Bacillati; Actinomycetota; Actinomycetes; Propionibacteriales; Nocardioidaceae; Aeromicrobium
Glycoside Hydrolases (GH) in 25 proteins; GlycosylTransferases (GT) in 47 proteins; Polysaccharide Lyases (PL) in 1 proteins; Carbohydrate Esterases (CE) in 2 proteins; Carbohydrate-Binding Modules (CBM) in 6 proteins

GH1 (1): NQV15_11260 [UUP12432.1]
GH3 (3): NQV15_08055 [UUP15251.1]; NQV15_14835 [UUP13119.1]; NQV15_05205 [UUP14710.1]
GH6 (3): NQV15_10705 [UUP12324.1]; NQV15_03385 [UUP14371.1]; NQV15_14190 [UUP12994.1]
GH13 (4): NQV15_12905 (TreS) [UUP12749.1]; NQV15_12910 [UUP12750.1]; NQV15_05500 [UUP14766.1]; NQV15_12950 (TreY) [UUP12758.1]
GH15 (1): NQV15_14715 [UUP13095.1]
GH18 (1): NQV15_11355 [UUP12450.1]
GH23 (1): NQV15_10670 (fragment) [UUP15516.1]
GH65 (1): NQV15_00420 [UUP15563.1]
GH77 (1): NQV15_12960 (MalQ) [UUP15527.1]
GH114 (1): NQV15_04645 [UUP14605.1]
GH178 (1): NQV15_12885 [UUP12745.1]
GHnc (3): NQV15_08655 [UUP15367.1]; NQV15_15925 [UUP13317.1]; NQV15_00910 [UUP13901.1]
GT2 (16): NQV15_02615 [UUP14225.1]; NQV15_04235 [UUP14527.1]; NQV15_03570 [UUP14405.1]; NQV15_12145 [UUP12604.1]; NQV15_09535 [UUP12101.1]; NQV15_04550 [UUP14588.1]; NQV15_02975 [UUP14296.1]; NQV15_17155 [UUP13555.1]; NQV15_16090 [UUP13348.1]; NQV15_04410 [UUP14561.1]; NQV15_03510 [UUP14394.1]; NQV15_01960 [UUP14098.1]; NQV15_05670 [UUP14798.1]; NQV15_03400 [UUP14374.1]; NQV15_15710 [UUP13278.1]; NQV15_00570 [UUP13838.1]
GT2+GT2 (2): NQV15_17375 [UUP13597.1]; NQV15_02845 [UUP14270.1]
GT2+GT4 (1): NQV15_01940 (fragment) [UUP14094.1]
GT4 (11): NQV15_16095 [UUP13349.1]; NQV15_15450 [UUP13230.1]; NQV15_14185 [UUP12993.1]; NQV15_08925 [UUP15419.1]; NQV15_02470 (MshA) [UUP14198.1]; NQV15_01060 [UUP13931.1]; NQV15_08820 [UUP15398.1]; NQV15_07295 [UUP15109.1]; NQV15_12875 [UUP12743.1]; NQV15_14165 [UUP15535.1]; NQV15_03515 [UUP15476.1]
GT20 (1): NQV15_02745 [UUP14250.1]
GT26 (2): NQV15_10090 [UUP12211.1]; NQV15_03465 [UUP14387.1]
GT28 (1): NQV15_06940 (MurG) [UUP15042.1]
GT39 (1): NQV15_03195 [UUP14337.1]
GT51 (2): NQV15_01220 [UUP13959.1]; NQV15_17970 [UUP13712.1]
GT81 (1): NQV15_05280 [UUP14725.1]
GT94 (1): NQV15_00580 [UUP13840.1]
GT119 (2): NQV15_06935 (FtsW) [UUP15041.1]; NQV15_00185 [UUP13769.1]
GTnc (3): NQV15_15445 (fragment) [UUP13229.1]; NQV15_15440 (fragment) [UUP13228.1]; NQV15_03520 [UUP14395.1]
GTnc+GT4 (1): NQV15_14175 [UUP12991.1]
PL31 (1): NQV15_15705 [UUP13277.1]
CE14 (2): NQV15_04320 (MshB) [UUP14544.1]; NQV15_03735 (McA) [UUP14437.1]
CBM48+GH13 (4): NQV15_12920 (GlgX) [UUP12752.1]; NQV15_12895 (GlgB) [UUP12747.1]; NQV15_12935 (TreZ) (fragment) [UUP12755.1]; NQV15_12955 (GlgX) [UUP12759.1]
CBM50 (2): NQV15_04505 [UUP14579.1]; NQV15_12705 [UUP12710.1]